Glycolysis in Ovis aries

Class: Carbohydrate degradation. Proteins placed by automatic annotation (unreviewed entries).

Sub-pathway: D-glyceraldehyde 3-phosphate and glycerone phosphate from D-glucose
Step 1 of 4: hexokinase (EC 2.7.1.1); glucokinase (EC 2.7.1.2); mannokinase (EC 2.7.1.7). Genes: GCK (M1TCR6)
  D-glucose + ATP = D-glucose 6-phosphate + ADP + H(+) [RHEA:17825]
  a D-hexose + ATP = a D-hexose 6-phosphate + ADP + H(+) [RHEA:22740]
  D-fructose + ATP = D-fructose 6-phosphate + ADP + H(+) [RHEA:16125]
  D-mannose + ATP = D-mannose 6-phosphate + ADP + H(+) [RHEA:11028]
Step 3 of 4: 6-phosphofructokinase (EC 2.7.1.11). Genes: Q8MKE7, Q9N108, PFKM (A0A3Q9U3M0)
  beta-D-fructose 6-phosphate + ATP = beta-D-fructose 1,6-bisphosphate + ADP + H(+) [RHEA:16109]

Sub-pathway: D-glyceraldehyde 3-phosphate from glycerone phosphate
Step 1 of 1: triose-phosphate isomerase (EC 5.3.1.1); methylglyoxal synthase (EC 4.2.3.3). Genes: TPI1 (A0A6M6R7Y5)
  D-glyceraldehyde 3-phosphate = dihydroxyacetone phosphate [RHEA:18585]
  dihydroxyacetone phosphate = methylglyoxal + phosphate [RHEA:17937]

Sub-pathway: pyruvate from D-glyceraldehyde 3-phosphate
Step 1 of 5: glyceraldehyde-3-phosphate dehydrogenase (phosphorylating) (EC 1.2.1.12); glyceraldehyde-3-phosphate dehydrogenase (NAD(P)(+)) (phosphorylating) (EC 1.2.1.59). Genes: GAPDH (D7R7V6)
  D-glyceraldehyde 3-phosphate + phosphate + NAD(+) = (2R)-3-phospho-glyceroyl phosphate + NADH + H(+) [RHEA:10300]
  S-nitroso-L-cysteinyl-[GAPDH] + L-cysteinyl-[protein] = L-cysteinyl-[GAPDH] + S-nitroso-L-cysteinyl-[protein] [RHEA:66684]
Step 2 of 5: phosphoglycerate kinase (EC 2.7.2.3); non-specific serine/threonine protein kinase (EC 2.7.11.1). Genes: PGK1 (B7TJ13)
  (2R)-3-phosphoglycerate + ATP = (2R)-3-phospho-glyceroyl phosphate + ADP [RHEA:14801]
  L-seryl-[protein] + ATP = O-phospho-L-seryl-[protein] + ADP + H(+) [RHEA:17989]
Step 5 of 5: pyruvate kinase (EC 2.7.1.40). Genes: Q3S331
  pyruvate + ATP = phosphoenolpyruvate + ADP + H(+) [RHEA:18157]

Not placed at a step:
Other members. Genes: ENO1 (B6E3I8), PGK1 (H2E6Z9), Q9N113, Q9N116
